Transport, Inner Membrane in Renibacterium salmoninarum ATCC 33209
Subsystem of EMBL GEMs Renibacterium salmoninarum ATCC 33209, a genome-scale metabolic model of Renibacterium salmoninarum ATCC 33209. It holds 79 reactions and 26 genes.
The model file names no subsystems; reactions are grouped by the subsystem or pathway that their identifiers have in BiGG, VMH, KEGG or MetaCyc, so a group may be only a fragment of its pathway.

- 1,2-Diacyl-sn-glycerol (dihexadecanoyl, n-C16:0) [periplasm] => 1,2-Diacyl-sn-glycerol (dihexadecanoyl, n-C16:0) [cytosol]. 1,2 diacylglycerol transport via flipping (periplasm to cytoplasm, n-C16:0), no gene assigned.
- 2-octadecanoyl-sn-glycerol 3-phosphate [periplasm] => 2-octadecanoyl-sn-glycerol 3-phosphate [cytosol]. 2-Acyl-sn-glycero-3-phosphatidate (n-C18:0) transporter via facilitated diffusion (periplasm), no gene assigned.
- 2-octadec-11-enoyl-sn-glycerol 3-phosphate [periplasm] => 2-octadec-11-enoyl-sn-glycerol 3-phosphate [cytosol]. 2-Acyl-sn-glycero-3-phosphatidate (n-C18:1) transporter via facilitated diffusion (periplasm), no gene assigned.
- 2-Acyl-sn-glycero-3-phosphoethanolamine (n-C12:0) [periplasm] => 2-Acyl-sn-glycero-3-phosphoethanolamine (n-C12:0) [cytosol]. 2-Acyl-sn-glycero-3-phosphoethanolamine (n-C12:0) transporter via facilitated diffusion (periplasm), no gene assigned.
- 2-Acyl-sn-glycero-3-phosphoethanolamine (n-C14:0) [periplasm] => 2-Acyl-sn-glycero-3-phosphoethanolamine (n-C14:0) [cytosol]. 2-Acyl-sn-glycero-3-phosphoethanolamine (n-C14:0) transporter via facilitated diffusion (periplasm), no gene assigned.
- 2-Acyl-sn-glycero-3-phosphoethanolamine (n-C14:1) [periplasm] => 2-Acyl-sn-glycero-3-phosphoethanolamine (n-C14:1) [cytosol]. 2-Acyl-sn-glycero-3-phosphoethanolamine (n-C14:1) transporter via facilitated diffusion (periplasm), no gene assigned.
- 2-Acyl-sn-glycero-3-phosphoethanolamine (n-C16:0) [periplasm] => 2-Acyl-sn-glycero-3-phosphoethanolamine (n-C16:0) [cytosol]. 2-Acyl-sn-glycero-3-phosphoethanolamine (n-C16:0) transporter via facilitated diffusion (periplasm), no gene assigned.
- 2-Acyl-sn-glycero-3-phosphoethanolamine (n-C16:1) [periplasm] => 2-Acyl-sn-glycero-3-phosphoethanolamine (n-C16:1) [cytosol]. 2-Acyl-sn-glycero-3-phosphoethanolamine (n-C16:1) transporter via facilitated diffusion (periplasm), no gene assigned.
- 2-Acyl-sn-glycero-3-phosphoethanolamine (n-C18:0) [periplasm] => 2-Acyl-sn-glycero-3-phosphoethanolamine (n-C18:0) [cytosol]. 2-Acyl-sn-glycero-3-phosphoethanolamine (n-C18:0) transporter via facilitated diffusion (periplasm), no gene assigned.
- 2-Acyl-sn-glycero-3-phosphoethanolamine (n-C18:1) [periplasm] => 2-Acyl-sn-glycero-3-phosphoethanolamine (n-C18:1) [cytosol]. 2-Acyl-sn-glycero-3-phosphoethanolamine (n-C18:1) transporter via facilitated diffusion (periplasm), no gene assigned.
- 2-Acyl-sn-glycero-3-phosphoglycerol (n-C12:0) [periplasm] => 2-Acyl-sn-glycero-3-phosphoglycerol (n-C12:0) [cytosol]. 2-Acyl-sn-glycero-3-phosphoglycerol (n-C12:0) transporter via facilitated diffusion (periplasm), no gene assigned.
- 2-Acyl-sn-glycero-3-phosphoglycerol (n-C14:0) [periplasm] => 2-Acyl-sn-glycero-3-phosphoglycerol (n-C14:0) [cytosol]. 2-Acyl-sn-glycero-3-phosphoglycerol (n-C14:0) transporter via facilitated diffusion (periplasm), no gene assigned.
- 2-Acyl-sn-glycero-3-phosphoglycerol (n-C14:1) [periplasm] => 2-Acyl-sn-glycero-3-phosphoglycerol (n-C14:1) [cytosol]. 2-Acyl-sn-glycero-3-phosphoglycerol (n-C14:1) transporter via facilitated diffusion (periplasm), no gene assigned.
- 2-Acyl-sn-glycero-3-phosphoglycerol (n-C16:0) [periplasm] => 2-Acyl-sn-glycero-3-phosphoglycerol (n-C16:0) [cytosol]. 2-Acyl-sn-glycero-3-phosphoglycerol (n-C16:0) transporter via facilitated diffusion (periplasm), no gene assigned.
- 2-Acyl-sn-glycero-3-phosphoglycerol (n-C16:1) [periplasm] => 2-Acyl-sn-glycero-3-phosphoglycerol (n-C16:1) [cytosol]. 2-Acyl-sn-glycero-3-phosphoglycerol (n-C16:1) transporter via facilitated diffusion (periplasm), no gene assigned.
- 2-Acyl-sn-glycero-3-phosphoglycerol (n-C18:0) [periplasm] => 2-Acyl-sn-glycero-3-phosphoglycerol (n-C18:0) [cytosol]. 2-Acyl-sn-glycero-3-phosphoglycerol (n-C18:0) transporter via facilitated diffusion (periplasm), no gene assigned.
- 2-Acyl-sn-glycero-3-phosphoglycerol (n-C18:1) [periplasm] => 2-Acyl-sn-glycero-3-phosphoglycerol (n-C18:1) [cytosol]. 2-Acyl-sn-glycero-3-phosphoglycerol (n-C18:1) transporter via facilitated diffusion (periplasm), no gene assigned.
- H+ [periplasm] + 4-Hydroxyphenylacetate [periplasm] => H+ [cytosol] + 4-Hydroxyphenylacetate [cytosol]. 4 hydroxyphenylacetate transport in via proton symport periplasm, encoded by WP_012244993.1.
- 4-Aminobutanoate [periplasm] + H+ [periplasm] => 4-Aminobutanoate [cytosol] + H+ [cytosol]. 4-aminobutyrate transport in via proton symport (periplasm), encoded by WP_012244928.1.
- 2-Oxoglutarate [periplasm] + H+ [periplasm] <=> 2-Oxoglutarate [cytosol] + H+ [cytosol]. 2-oxoglutarate reversible transport via symport (periplasm), encoded by WP_041684889.1.
- ATP [cytosol] + H2O [cytosol] + D-Alanyl-D-alanine [periplasm] => ADP [cytosol] + D-Alanyl-D-alanine [cytosol] + H+ [cytosol] + Phosphate [cytosol]. D-alanyl-D-alanine (DalaDala) transport via ABC system (periplasm), no gene assigned.
- L-Alanine [periplasm] + H+ [periplasm] => L-Alanine [cytosol] + H+ [cytosol]. L-alanine transport in via proton symport (periplasm), encoded by WP_012245433.1.
- L-Asparagine [periplasm] + H+ [periplasm] <=> L-Asparagine [cytosol] + H+ [cytosol]. L-asparagine reversible transport via proton symport (periplasm), encoded by WP_012244175.1.
- Beta-Alanine [periplasm] + H+ [periplasm] => Beta-Alanine [cytosol] + H+ [cytosol]. Beta-alanine transport in via proton symport (periplasm), encoded by WP_012245433.1.
- ATP [cytosol] + H2O [cytosol] + Calcium [periplasm] => ADP [cytosol] + Calcium [cytosol] + H+ [cytosol] + Phosphate [cytosol]. Calcium transport via ABC system (periplasm) (EC 3.6.3.8), encoded by WP_080503808.1.
- Phosphoenolpyruvate [cytosol] + Cellobiose [extracellular space] => Pyruvate [cytosol] + 6pgg c [cytosol]. Cellobiose transport via PEPPyr PTS, no gene assigned.
- D-Alanine [periplasm] + H+ [periplasm] => D-Alanine [cytosol] + H+ [cytosol]. D-alanine transport in via proton symport (periplasm), encoded by WP_012245433.1.
- H+ [periplasm] + Deoxyribose [periplasm] <=> H+ [cytosol] + Deoxyribose [cytosol]. Deoxy D ribose transport via proton symport periplasm, no gene assigned.
- H+ [periplasm] + D-Serine [periplasm] => H+ [cytosol] + D-Serine [cytosol]. D-serine transport in via proton symport (periplasm), encoded by WP_012245433.1.
- Fe2+ [cytosol] + H+ [periplasm] + Potassium [periplasm] => H+ [cytosol] + Potassium [cytosol] + Fe2+ [periplasm]. Iron(II) transport out via antiport (periplasm), no gene assigned.
- ATP [cytosol] + Enterochelin [cytosol] + H2O [cytosol] => ADP [cytosol] + H+ [cytosol] + Phosphate [cytosol] + Enterochelin [periplasm]. Enterochelin transport2 via ABC system periplasm, encoded by WP_012243913.1.
- Enterochelin [cytosol] + H+ [periplasm] => H+ [cytosol] + Enterochelin [periplasm]. Enterochelin transport (secretion), encoded by WP_049758738.1.
- ATP [cytosol] + H2O [cytosol] + Sn-Glycero-3-phosphoethanolamine [periplasm] => ADP [cytosol] + Sn-Glycero-3-phosphoethanolamine [cytosol] + H+ [cytosol] + Phosphate [cytosol]. Sn-glycerol-3-phosphoethanolamine transport via ABC system (periplasm), no gene assigned.
- D-Gluconate [periplasm] + H+ [periplasm] <=> D-Gluconate [cytosol] + H+ [cytosol]. D-gluconate transport via proton symport, reversible (periplasm), encoded by WP_012245417.1.
- (R)-Glycerate [periplasm] + H+ [periplasm] <=> (R)-Glycerate [cytosol] + H+ [cytosol]. D-glycerate transport via proton symport, reversible (periplasm), encoded by WP_049759073.1.
- Glycine [periplasm] + H+ [periplasm] => Glycine [cytosol] + H+ [cytosol]. Glycine transport in via proton symport (periplasm), encoded by WP_012245433.1.
- H2O [periplasm] <=> H2O [cytosol]. H2O transport via diffusion (periplasm), encoded by WP_012244410.1 (can also be spontaneous).
- H+ [periplasm] + Hexanoate (n-C6:0) [periplasm] <=> H+ [cytosol] + Hexanoate (n-C6:0) [cytosol]. Hexanoate transport via proton symport, reversible (periplasm), no gene assigned.
- ATP [cytosol] + H2O [cytosol] + L-Histidine [periplasm] => ADP [cytosol] + H+ [cytosol] + L-Histidine [cytosol] + Phosphate [cytosol]. L-histidine transport via ABC system (periplasm) (EC 3.6.3.21), encoded by WP_012243855.1 and WP_041684747.1.
- H+ [periplasm] + L-Histidine [periplasm] <=> H+ [cytosol] + L-Histidine [cytosol]. L-histidine reversible transport via proton symport (periplasm), no gene assigned.
- H+ [periplasm] + Mn2+ [periplasm] => H+ [cytosol] + Mn2+ [cytosol]. Manganese (Mn+2) transport in via proton symport (periplasm), encoded by WP_012244794.1.
- ATP [cytosol] + H2O [cytosol] + 1,2-dihexadecanoyl-sn-glycerol 3-phosphate [cytosol] => ADP [cytosol] + H+ [cytosol] + Phosphate [cytosol] + 1,2-dihexadecanoyl-sn-glycerol 3-phosphate [periplasm]. Phosphatidate transport via ABC system (n-C16:0, periplasm), encoded by WP_012245677.1 or WP_041684440.1.
- ATP [cytosol] + H2O [cytosol] + 1,2-dioctadecanoyl-sn-glycerol 3-phosphate [cytosol] => ADP [cytosol] + H+ [cytosol] + Phosphate [cytosol] + 1,2-dioctadecanoyl-sn-glycerol 3-phosphate [periplasm]. Phosphatidate transport via ABC system (n-C18:0, periplasm), encoded by WP_012245677.1 or WP_041684440.1.
- ATP [cytosol] + H2O [cytosol] + 1,2-dioctadec-11-enoyl-sn-glycerol 3-phosphate [cytosol] => ADP [cytosol] + H+ [cytosol] + Phosphate [cytosol] + 1,2-dioctadec-11-enoyl-sn-glycerol 3-phosphate [periplasm]. Phosphatidate transport via ABC system (n-C18:1, periplasm), encoded by WP_012245677.1 or WP_041684440.1.
- Sodium [periplasm] + Phenylacetic acid [periplasm] <=> Sodium [cytosol] + Phenylacetic acid [cytosol]. Phenylacetic acid transport via sodium symport MSF, no gene assigned.
- ATP [cytosol] + H2O [cytosol] + Phosphatidylethanolamine (didodecanoyl, n-C12:0) [cytosol] => ADP [cytosol] + H+ [cytosol] + Phosphate [cytosol] + Phosphatidylethanolamine (didodecanoyl, n-C12:0) [periplasm]. Phosphatidylethanolamine transport via ABC system (n-C12:0, periplasm), encoded by WP_012245677.1 or WP_041684440.1.
- ATP [cytosol] + H2O [cytosol] + Phosphatidylethanolamine (ditetradecanoyl, n-C14:0) [cytosol] => ADP [cytosol] + H+ [cytosol] + Phosphate [cytosol] + Phosphatidylethanolamine (ditetradecanoyl, n-C14:0) [periplasm]. Phosphatidylethanolamine transport via ABC system (n-C14:0, periplasm), encoded by WP_012245677.1 or WP_041684440.1.
- ATP [cytosol] + H2O [cytosol] + Phosphatidylethanolamine (ditetradec-7-enoyl, n-C14:1) [cytosol] => ADP [cytosol] + H+ [cytosol] + Phosphate [cytosol] + Phosphatidylethanolamine (ditetradec-7-enoyl, n-C14:1) [periplasm]. Phosphatidylethanolamine transport via ABC system (n-C14:1, periplasm), encoded by WP_012245677.1 or WP_041684440.1.
- ATP [cytosol] + H2O [cytosol] + Phosphatidylethanolamine (dihexadecanoyl, n-C16:0) [cytosol] => ADP [cytosol] + H+ [cytosol] + Phosphate [cytosol] + Phosphatidylethanolamine (dihexadecanoyl, n-C16:0) [periplasm]. Phosphatidylethanolamine transport via ABC system (n-C16:0, periplasm), encoded by WP_012245677.1 or WP_041684440.1.
- ATP [cytosol] + H2O [cytosol] + Phosphatidylethanolamine (dihexadec-9enoyl, n-C16:1) [cytosol] => ADP [cytosol] + H+ [cytosol] + Phosphate [cytosol] + Phosphatidylethanolamine (dihexadec-9enoyl, n-C16:1) [periplasm]. Phosphatidylethanolamine transport via ABC system (n-C16:1, periplasm), encoded by WP_012245677.1 or WP_041684440.1.
- ATP [cytosol] + H2O [cytosol] + Phosphatidylethanolamine (dioctadecanoyl, n-C18:0) [cytosol] => ADP [cytosol] + H+ [cytosol] + Phosphate [cytosol] + Phosphatidylethanolamine (dioctadecanoyl, n-C18:0) [periplasm]. Phosphatidylethanolamine transport via ABC system (n-C18:0, periplasm), encoded by WP_012245677.1 or WP_041684440.1.
- ATP [cytosol] + H2O [cytosol] + Phosphatidylethanolamine (dioctadec-11-enoyl, n-C18:1) [cytosol] => ADP [cytosol] + H+ [cytosol] + Phosphate [cytosol] + Phosphatidylethanolamine (dioctadec-11-enoyl, n-C18:1) [periplasm]. Phosphatidylethanolamine transport via ABC system (n-C18:1, periplasm), encoded by WP_012245677.1 or WP_041684440.1.
- ATP [cytosol] + H2O [cytosol] + Phosphatidylglycerol (didodecanoyl, n-C12:0) [cytosol] => ADP [cytosol] + H+ [cytosol] + Phosphate [cytosol] + Phosphatidylglycerol (didodecanoyl, n-C12:0) [periplasm]. Phosphatidylglycerol transport via ABC system (n-C12:0, periplasm), encoded by WP_012245677.1 or WP_041684440.1.
- ATP [cytosol] + H2O [cytosol] + Phosphatidylglycerol (ditetradecanoyl, n-C14:0) [cytosol] => ADP [cytosol] + H+ [cytosol] + Phosphate [cytosol] + Phosphatidylglycerol (ditetradecanoyl, n-C14:0) [periplasm]. Phosphatidylglycerol transport via ABC system (n-C14:0, periplasm), encoded by WP_012245677.1 or WP_041684440.1.
- ATP [cytosol] + H2O [cytosol] + Phosphatidylglycerol (ditetradec-7-enoyl, n-C14:1) [cytosol] => ADP [cytosol] + H+ [cytosol] + Phosphate [cytosol] + Phosphatidylglycerol (ditetradec-7-enoyl, n-C14:1) [periplasm]. Phosphatidylglycerol transport via ABC system (n-C14:1, periplasm), encoded by WP_012245677.1 or WP_041684440.1.
- ATP [cytosol] + H2O [cytosol] + Phosphatidylglycerol (dihexadecanoyl, n-C16:0) [cytosol] => ADP [cytosol] + H+ [cytosol] + Phosphate [cytosol] + Phosphatidylglycerol (dihexadecanoyl, n-C16:0) [periplasm]. Phosphatidylglycerol transport via ABC system (n-C16:0, periplasm), encoded by WP_012245677.1 or WP_041684440.1.
- ATP [cytosol] + H2O [cytosol] + Phosphatidylglycerol (dihexadec-9-enoyl, n-C16:1) [cytosol] => ADP [cytosol] + H+ [cytosol] + Phosphate [cytosol] + Phosphatidylglycerol (dihexadec-9-enoyl, n-C16:1) [periplasm]. Phosphatidylglycerol transport via ABC system (n-C16:1, periplasm), encoded by WP_012245677.1 or WP_041684440.1.
- ATP [cytosol] + H2O [cytosol] + Phosphatidylglycerol (dioctadecanoyl, n-C18:0) [cytosol] => ADP [cytosol] + H+ [cytosol] + Phosphate [cytosol] + Phosphatidylglycerol (dioctadecanoyl, n-C18:0) [periplasm]. Phosphatidylglycerol transport via ABC system (n-C18:0, periplasm), encoded by WP_012245677.1 or WP_041684440.1.
- ATP [cytosol] + H2O [cytosol] + Phosphatidylglycerol (dioctadec-11-enoyl, n-C18:1) [cytosol] => ADP [cytosol] + H+ [cytosol] + Phosphate [cytosol] + Phosphatidylglycerol (dioctadec-11-enoyl, n-C18:1) [periplasm]. Phosphatidylglycerol transport via ABC system (n-C18:1, periplasm), encoded by WP_012245677.1 or WP_041684440.1.
- ATP [cytosol] + H2O [cytosol] + Phosphatidylglycerophosphate (dihexadecanoyl, n-C16:0) [cytosol] => ADP [cytosol] + H+ [cytosol] + Phosphate [cytosol] + Phosphatidylglycerophosphate (dihexadecanoyl, n-C16:0) [periplasm]. Phosphatidylglycerophosphate transport via ABC system (n-C16:0, periplasm), encoded by WP_012245677.1 or WP_041684440.1.
- ATP [cytosol] + H2O [cytosol] + Salmochelin-S4 [cytosol] => ADP [cytosol] + H+ [cytosol] + Phosphate [cytosol] + Salmochelin-S4 [periplasm]. Salmochelin S4 transport via ABC system periplasm, encoded by WP_012243913.1.
- Phosphoenolpyruvate [cytosol] + Salicin [periplasm] => Pyruvate [cytosol] + Salicin 6-phosphate [cytosol]. Salicin transport via PEPPyr  periplasm, no gene assigned.
- H+ [periplasm] + Shikimate [periplasm] => H+ [cytosol] + Shikimate [cytosol]. Shikimate transport in via proton symport (periplasm), encoded by WP_012244916.1.
- L-Arabinose [periplasm] + H+ [periplasm] <=> L-Arabinose [cytosol] + H+ [cytosol]. L-arabinose transport via proton symport (periplasm), encoded by WP_080503860.1.
- L-Arabinose [cytosol] + H+ [periplasm] => H+ [cytosol] + L-Arabinose [periplasm]. L-arabinose transport via proton antiport (periplasm), encoded by WP_012244196.1.
- ATP [cytosol] + H2O [cytosol] + L-Arginine [periplasm] => ADP [cytosol] + L-Arginine [cytosol] + H+ [cytosol] + Phosphate [cytosol]. L-arginine transport via ABC system (periplasm) (EC 3.6.3.21), encoded by WP_012243855.1 and WP_041684747.1.
- L-Arginine [cytosol] + H+ [periplasm] => H+ [cytosol] + L-Arginine [periplasm]. L-arginine transport out via proton antiport (cytoplasm to periplasm), encoded by WP_041684803.1.
- H+ [periplasm] + Arsenate [periplasm] <=> Arsenate [cytosol] + H+ [cytosol]. Arsenate reversible transport via symport (periplasm), encoded by WP_012246531.1.
- Arsenate [cytosol] + Sodium [periplasm] => Sodium [cytosol] + Arsenate [periplasm]. Arsenate transporter via sodium antiport (periplasm), no gene assigned.
- ATP [cytosol] + H2O [cytosol] + L-Cysteine [periplasm] => ADP [cytosol] + L-Cysteine [cytosol] + H+ [cytosol] + Phosphate [cytosol]. L-cysteine uptake via ABC system (periplasm) (EC 3.6.3.21), encoded by WP_012243969.1 and WP_012246020.1 and WP_041684747.1.
- L-Cysteine [cytosol] => L-Cysteine [periplasm]. L-cysteine export via facilitated transport, encoded by WP_012243510.1.
- H+ [periplasm] + D Arabinose [periplasm] => H+ [cytosol] + D Arabinose [cytosol]. D-arabinose transport via proton symport (periplasm), encoded by WP_080503860.1.
- H+ [periplasm] + D Arabinose [cytosol] => H+ [cytosol] + D Arabinose [periplasm]. D-arabinose transport via proton antiport (periplasm), encoded by WP_012244196.1 or WP_041684831.1.
- Lactose [cytosol] + H+ [periplasm] => H+ [cytosol] + Lactose [periplasm]. Lactose transport via proton aniport (periplasm), encoded by WP_012244196.1.
- H+ [periplasm] + Lactose [periplasm] <=> H+ [cytosol] + Lactose [cytosol]. Lactose transport via proton symport (periplasm), no gene assigned.
- ATP [cytosol] + H2O [cytosol] + L-Lysine [periplasm] => ADP [cytosol] + H+ [cytosol] + L-Lysine [cytosol] + Phosphate [cytosol]. L-lysine transport via ABC system (periplasm) (EC 3.6.3.21), encoded by WP_012243855.1 and WP_041684747.1.
- L-Lysine [cytosol] + H+ [periplasm] => H+ [cytosol] + L-Lysine [periplasm]. L-lysine transport out via proton antiport (cytoplasm to periplasm), encoded by WP_012244740.1 or WP_041684803.1.
- H+ [periplasm] + Melibiose [periplasm] => H+ [cytosol] + Melibiose [cytosol]. Melibiose transport in via symport (periplasm), no gene assigned.
- Melibiose [cytosol] + H+ [periplasm] => H+ [cytosol] + Melibiose [periplasm]. Melibiose transport in via antiport (periplasm), encoded by WP_012244196.1.

Genes: WP_012244993.1, WP_012244928.1, WP_041684889.1, WP_012245433.1, WP_080503860.1, WP_012244196.1, WP_012243855.1, WP_041684747.1, WP_041684803.1, WP_012244175.1, WP_012246531.1, WP_080503808.1, WP_012243969.1, WP_012246020.1, WP_012243510.1, WP_041684831.1, WP_012243913.1, WP_049758738.1, WP_012245417.1, WP_049759073.1, WP_012244410.1, WP_012244740.1, WP_012244794.1, WP_012245677.1, WP_041684440.1, WP_012244916.1